A KEGG organism pathway
Organism: Mongoliitalea daihaiensis (Prokaryotes > Bacteria > Bacteroidota > Mongoliitalea)
The steps and any description are KEGG's general ones. This genome's genes are matched to them by orthology.

Reactions
- L-Aspartate => 4-Phospho-L-aspartate. ATP + L-Aspartate <=> ADP + 4-Phospho-L-aspartate (R00480, EC 2.7.2.4). Catalysed by aspartate kinase: IPZ59_07885, IPZ59_08765; bifunctional aspartokinase / homoserine dehydrogenase 1: thrA (IPZ59_08075).
- Sulfate => Adenylyl sulfate. ATP + Sulfate <=> Diphosphate + Adenylyl sulfate (R00529, EC 2.7.7.4). Catalysed by sulfate adenylyltransferase subunit 1: IPZ59_10070; sulfate adenylyltransferase subunit 2: cysD (IPZ59_10065).
- Pyruvate + L-Aspartate 4-semialdehyde => (2S,4S)-4-Hydroxy-2,3,4,5-tetrahydrodipicolinate. L-Aspartate 4-semialdehyde + Pyruvate <=> (2S,4S)-4-Hydroxy-2,3,4,5-tetrahydrodipicolinate + H2O (R10147, EC 4.3.3.7). Catalysed by 4-hydroxy-tetrahydrodipicolinate synthase: IPZ59_11745.
- (2S,4S)-4-Hydroxy-2,3,4,5-tetrahydrodipicolinate => 2,3,4,5-Tetrahydrodipicolinate. 2,3,4,5-Tetrahydrodipicolinate + NAD+ + H2O <=> (2S,4S)-4-Hydroxy-2,3,4,5-tetrahydrodipicolinate + NADH + H+ (R04198, EC 1.17.1.8). Catalysed by 4-hydroxy-tetrahydrodipicolinate reductase: dapB (IPZ59_12610).
- (2S,4S)-4-Hydroxy-2,3,4,5-tetrahydrodipicolinate => 2,3,4,5-Tetrahydrodipicolinate. 2,3,4,5-Tetrahydrodipicolinate + NADP+ + H2O <=> (2S,4S)-4-Hydroxy-2,3,4,5-tetrahydrodipicolinate + NADPH + H+ (R04199, EC 1.17.1.8). Catalysed by 4-hydroxy-tetrahydrodipicolinate reductase: dapB.

Other genes on the map
- IPZ59_02700: aspartate-semialdehyde dehydrogenase [K00133; EC 1.2.1.11]

This pathway is Monobactam biosynthesis - Mongoliitalea daihaiensis.
KEGG pathway mda00261
Class: Metabolism > Biosynthesis of other secondary metabolites
